L-threonine biosynthesis in Acidithiobacillus caldus SM-1

Class: Amino-acid biosynthesis. Proteins placed by automatic annotation (unreviewed entries).

Sub-pathway: L-threonine from L-aspartate
Step 1 of 5: aspartate kinase (EC 2.7.2.4). Genes: Atc_2450 (F9ZRT3)
  L-aspartate + ATP = 4-phospho-L-aspartate + ADP [RHEA:23776]
Step 2 of 5: aspartate-semialdehyde dehydrogenase (EC 1.2.1.11). Genes: asd (Atc_2176, F9ZS15)
  L-aspartate 4-semialdehyde + phosphate + NADP(+) = 4-phospho-L-aspartate + NADPH + H(+) [RHEA:24284]
Step 4 of 5: homoserine kinase (EC 2.7.1.39). Genes: thrB (Atc_2709, F9ZTJ5)
  L-homoserine + ATP = O-phospho-L-homoserine + ADP + H(+) [RHEA:13985]
Step 5 of 5: threonine synthase (EC 4.2.3.1). Genes: Atc_0311 (F9ZTE1)
  O-phospho-L-homoserine + H2O = L-threonine + phosphate [RHEA:10840]

Not placed at a step:
Other members. Genes: Atc_0310 (F9ZTE0)
